Riboflavin biosynthesis in Limimaricola hongkongensis DSM 17492

Class: Cofactor biosynthesis. Proteins placed by automatic annotation (unreviewed entries).

Sub-pathway: 2-hydroxy-3-oxobutyl phosphate from D-ribulose 5-phosphate
Step 1 of 1: 3,4-dihydroxy-2-butanone-4-phosphate synthase (EC 4.1.99.12). Genes: ribB (Lokhon_01537, A0A017HG14)
  D-ribulose 5-phosphate = (2S)-2-hydroxy-3-oxobutyl phosphate + formate + H(+) [RHEA:18457]

Sub-pathway: 5-amino-6-(D-ribitylamino)uracil from GTP
Step 1 of 4: GTP cyclohydrolase II (EC 3.5.4.25). Genes: ribA (Lokhon_00511, A0A017HF58)
  GTP + 4 H2O = 2,5-diamino-6-hydroxy-4-(5-phosphoribosylamino)-pyrimidine + formate + 2 phosphate + 3 H(+) [RHEA:23704]
Step 2 of 4: diaminohydroxyphosphoribosylaminopyrimidine deaminase (EC 3.5.4.26); 5-amino-6-(5-phosphoribosylamino)uracil reductase (EC 1.1.1.193). Genes: Lokhon_02608 (A0A017HAZ9)
  2,5-diamino-6-hydroxy-4-(5-phosphoribosylamino)-pyrimidine + H2O + H(+) = 5-amino-6-(5-phospho-D-ribosylamino)uracil + NH4(+) [RHEA:21868]
  5-amino-6-(5-phospho-D-ribitylamino)uracil + NADP(+) = 5-amino-6-(5-phospho-D-ribosylamino)uracil + NADPH + H(+) [RHEA:17845]

Sub-pathway: riboflavin from 2-hydroxy-3-oxobutyl phosphate and 5-amino-6-(D-ribitylamino)uracil
Step 1 of 2: 6,7-dimethyl-8-ribityllumazine synthase (EC 2.5.1.78). Genes: ribH (Lokhon_01538, A0A017HEJ4)
  (2S)-2-hydroxy-3-oxobutyl phosphate + 5-amino-6-(D-ribitylamino)uracil = 6,7-dimethyl-8-(1-D-ribityl)lumazine + phosphate + 2 H2O + H(+) [RHEA:26152]
